Organism: Aspergillus sclerotialis. Proteins placed by automatic annotation (unreviewed entries).

Sub-pathway: phenylpyruvate from prephenate
Step 1 of 1: prephenate dehydratase (EC 4.2.1.51). Genes: PHISCL_05526 (A0A3A2ZG14)
  prephenate + H(+) = 3-phenylpyruvate + CO2 + H2O [RHEA:21648]

Pathway: L-phenylalanine biosynthesis (amino-acid biosynthesis) in Aspergillus sclerotialis.
